Multi-process regulation > calcium-dependent signalling > SnRK2-interacting calcium sensor activities > SCSsister-clade calcium sensor
Olea europaea, MapMan bin assignment (PLAZA 5.0)

Identifier: 27.7.3.2
Parent bin: Multi-process regulation > calcium-dependent signalling > SnRK2-interacting calcium sensor activities

Genes assigned to this bin (1):
- Oeu038441.1
